MapMan bin: Phytohormone action > jasmonic acid
Species: Oryza sativa ssp. japonica
Database: MapMan bin assignment (PLAZA 5.0)
Identifier: 11.7
Parent bin: Phytohormone action
Child terms with annotated genes: Phytohormone action > jasmonic acid > biosynthesis (16); Phytohormone action > jasmonic acid > perception and signal transduction (5); Phytohormone action > jasmonic acid > conjugation and degradation (7)

Phytohormone action > jasmonic acid > biosynthesis (16):
LOC4352505, LOC4334233, LOC9267432, LOC4331824, LOC4332121, LOC4333201, LOC4336637, LOC4328743, LOC4345762, LOC9267158, LOC4331515, LOC4339846, LOC4345994, LOC4328742, LOC4345993, LOC4328603

Phytohormone action > jasmonic acid > perception and signal transduction (5):
LOC4338955, LOC4332349, LOC4333065, LOC4324818, LOC4343899

Phytohormone action > jasmonic acid > conjugation and degradation (7):
- LOC4351514 (cytochrome P450 94C1)
- LOC4352145 (cytochrome P450 94B3)
- LOC4339756 (jasmonic acid-amido synthetase JAR1-like)
- LOC9271540 (cytochrome P450 94C1)
- LOC4349792 (cytochrome P450 94C1)
- LOC4338937 (cytochrome P450 94C1)
- LOC4350521 (cytochrome P450 94B3)
